Pathway: ABC transporters - Amycolatopsis thermalba
KEGG pathway athm02010
Organism: Amycolatopsis thermalba (Prokaryotes > Bacteria > Actinomycetota > Amycolatopsis)
The steps and any description are KEGG's general ones. This genome's genes are matched to them by orthology.
Only part of this genome's gene assignments is listed here.
Class: Environmental Information Processing > Membrane transport

[Interactions and regulation (reference wiring, genes placed by orthology)]
Key: -> activation, -| inhibition, => induced expression, =| repressed expression, --- binding, -+- dissociation, ..> indirect effect, -/- lost interaction, ... state change.
Orthophosphate is linked to the complex of pstB + pstA + pstC (relation type not given)
Molybdate is linked to modA (relation type not given)
L-Valine/L-Leucine/L-Isoleucine is linked to the complex of L1857_12355 [livG] + L1857_03100 [livM]/L1857_12370 [livM] (relation type not given)
Melibiose/Raffinose/Isomaltotriose is linked to L1857_28740 [msmG] (relation type not given)
Mannitol/D-Sorbitol is linked to L1857_06680 [smoG] (relation type not given)
Glutathione is linked to L1857_32055 [gsiB] (relation type not given)
Phospholipid is linked to L1857_05705 [mlaD] (relation type not given)
Coelichelin/Fe-enterobactin is linked to L1857_05480 [fepG] (relation type not given)
AI-2/D-Ribose/D-Xylose is linked to L1857_18610 [rbsC] (relation type not given)
Biotin is linked to the complex of L1857_16795 [bioM] + L1857_16780 [bioY] (relation type not given)
D-Rhamnose is linked to rhaS (relation type not given)
Biotin is linked to L1857_16780 [bioY] (relation type not given)

[Genes]
L1857_12355: ABC transporter ATP-binding protein [K01995]
L1857_03100: branched-chain amino acid ABC transporter permease [K01998]
L1857_12370: branched-chain amino acid ABC transporter permease [K01998]
modA (L1857_33990): molybdate transport system substrate-binding protein [K02020]
pstB (L1857_01525): phosphate transport system ATP-binding protein [K02036; EC 7.3.2.1]
pstB (L1857_19380): phosphate transport system ATP-binding protein [K02036; EC 7.3.2.1]
pstC (L1857_01515): phosphate transport system permease protein [K02037]
pstC (L1857_19370): phosphate transport system permease protein [K02037]
pstA (L1857_01520): phosphate transport system permease protein [K02038]
pstA (L1857_19375): phosphate transport system permease protein [K02038]
L1857_05705: MCE family protein [K02067]
L1857_16780: biotin transporter BioY [K03523]
ftsX (L1857_08230): cell division transport system permease protein [K09811]
ftsE (L1857_08225): cell division transport system ATP-binding protein [K09812]
L1857_28740: carbohydrate ABC transporter permease [K10119]
L1857_06680: carbohydrate ABC transporter permease [K10229]
L1857_18610: ABC transporter permease [K10440]
rhaS (L1857_13235): rhamnose transport system substrate-binding protein [K10559]
L1857_32055: ABC transporter family substrate-binding protein [K13889]
L1857_25480: ABC transporter ATP-binding protein/permease [K14698; EC 7.-.-.-]
cydD (L1857_03300): ATP-binding cassette, subfamily C, bacterial CydCD [K16014]
L1857_16795: energy-coupling factor ABC transporter ATP-binding protein [K16784; EC 7.6.2.-]
L1857_05480: iron chelate uptake ABC transporter family permease subunit [K23187]
